Selenocompound metabolism - Blastomonas sp. RAC04
KEGG pathway blas00450
Organism: Blastomonas sp. RAC04 (Prokaryotes > Bacteria > Alphaproteobacteria > Blastomonas)
The steps and any description are KEGG's general ones. This genome's genes are matched to them by orthology.
Class: Metabolism > Metabolism of other amino acids

Reactions
- L-Selenocysteine => L-Alanine + Hydrogen selenide. L-Selenocysteine + Reduced acceptor <=> Hydrogen selenide + L-Alanine + Acceptor (R03599, EC 4.4.1.16). Catalysed by cysteine desulfurase / selenocysteine lyase: sufS (BSY18_3207).
- Selenate => Adenylyl selenate. ATP + Selenate <=> Diphosphate + Adenylyl selenate (R04929, EC 2.7.7.4). Catalysed by bifunctional enzyme CysN/CysC: cysC (BSY18_1334); sulfate adenylyltransferase subunit 2: cysD (BSY18_1333).
- L-Selenocystathionine => Selenohomocysteine. L-Selenocystathionine + H2O <=> Selenohomocysteine + Ammonia + Pyruvate (R04941, EC 4.4.1.13). Catalysed by cysteine-S-conjugate beta-lyase: metC (BSY18_444).
- Selenohomocysteine => L-Selenomethionine. Selenohomocysteine + 5-Methyltetrahydropteroyltri-L-glutamate <=> L-Selenomethionine + Tetrahydropteroyltri-L-glutamate (R09365, EC 2.1.1.13, 2.1.1.14). Catalysed by 5-methyltetrahydrofolate--homocysteine methyltransferase: BSY18_2367, metH (BSY18_2368); 5-methyltetrahydropteroyltriglutamate--homocysteine methyltransferase: BSY18_3251, BSY18_599.
- L-Selenomethionine => Methaneselenol. L-Selenomethionine + H2O <=> Methaneselenol + Ammonia + 2-Oxobutanoate (R04770, EC 4.4.1.11). Catalysed by methionine-gamma-lyase: BSY18_2620.
- L-Selenomethionine => Selenomethionyl-tRNA(Met). ATP + L-Selenomethionine + tRNA(Met) <=> AMP + Diphosphate + Selenomethionyl-tRNA(Met) (R04773, EC 6.1.1.10). Catalysed by methionyl-tRNA synthetase: metG (BSY18_1066).
- Selenite => Hydrogen selenide. Hydrogen selenide + 3 NADP+ + 3 H2O <=> Selenite + 3 NADPH + 5 H+ (R03596, EC 1.8.1.9). Catalysed by thioredoxin reductase (NADPH): trxB (BSY18_2091), BSY18_3318, BSY18_3924.
- Methylselenic acid => Methaneselenol. 2 NADPH + 2 H+ + Methylselenic acid <=> 2 NADP+ + 2 H2O + Methaneselenol (R09372, EC 1.8.1.9). Catalysed by thioredoxin reductase (NADPH): trxB, BSY18_3318, BSY18_3924.
